# Redox homeostasis > glutathione-based redox regulation > glutathione S-transferase activities > class phi glutathione S-transferase

Organism: Zoysia japonica ssp. nagirizaki
Source: MapMan bin assignment (PLAZA 5.0)

Genes assigned to this bin (16):
Zjn_sc00002.1.g15370.1.sm.mkhc, Zjn_sc00002.1.g15390.1.sm.mkhc, Zjn_sc00003.1.g13200.1.sm.mkhc, Zjn_sc00003.1.g13210.1.sm.mkhc, Zjn_sc00005.1.g00260.1.am.mkhc, Zjn_sc00005.1.g00290.1.sm.mkhc, Zjn_sc00005.1.g00370.1.sm.mk, Zjn_sc00005.1.g00380.1.sm.mk, Zjn_sc00009.1.g10970.1.sm.mkhc, Zjn_sc00024.1.g01020.1.am.mk, Zjn_sc00033.1.g01100.1.sm.mkhc, Zjn_sc00034.1.g01970.1.am.mkhc, Zjn_sc00089.1.g01050.1.sm.mk, Zjn_sc00166.1.g00240.1.am.mk, Zjn_sc00166.1.g00270.1.am.mk, Zjn_sc00166.1.g00280.1.am.mk

Identifier: 10.3.3.4
Parent bin: Redox homeostasis > glutathione-based redox regulation > glutathione S-transferase activities
